AGORA2 Escherichia coli IMT2125: Pentose phosphate pathway
Organism: Escherichia coli IMT2125
28 reactions and 24 genes.

1. 5-dehydro-D-gluconate reductase, EC 1.1.1.69
   5-Dehydro-D-gluconate + H+ + NADPH <-> D-gluconate + NADP+  (cytosol)
   Genes: BN17_RS00765

2. gluconokinase, EC 2.7.1.12
   ATP + D-gluconate -> 6-Phospho-D-gluconate + ADP + H+  (cytosol)
   Genes: BN17_RS04755 or BN17_RS00755

3. 6-phosphogluconate dehydratase, EC 4.2.1.12
   6-Phospho-D-gluconate -> 2-Dehydro-3-deoxy-D-gluconate 6-phosphate + H2O  (cytosol)
   Genes: 562.1188.1931_2.peg

4. 2-dehydro-3-deoxy-phosphogluconate aldolase, EC 4.1.2.14
   2-Dehydro-3-deoxy-D-gluconate 6-phosphate -> Glyceraldehyde 3-phosphate + Pyruvate  (cytosol)

5. 2-Deoxy-D-ribose-5-phosphate acetaldehyde-lyase, EC 4.1.2.4
   2-deoxy-D-ribose 5-phosphate(2-) <-> Acetaldehyde + Glyceraldehyde 3-phosphate  (cytosol)
   Genes: BN17_RS00115

6. Transaldolase, EC 2.2.1.2
   Glyceraldehyde 3-phosphate + Sedoheptulose 7-phosphate <-> D-Erythrose 4-phosphate + D-Fructose 6-phosphate  (cytosol)
   Genes: 562.1188.2549_41.peg or 562.1188.7_41.peg

7. Sedoheptulose 1,7-bisphosphate D-glyceraldehyde-3-phosphate-lyase, EC 4.1.2.13
   Sedoheptulose 1,7-bisphosphate <-> Dihydroxyacetone phosphate + D-Erythrose 4-phosphate  (cytosol)
   Genes: BN17_RS07275 or BN17_RS11565

8. Transketolase, EC 2.2.1.1
   D-Erythrose 4-phosphate + D-xylulose 5-phosphate(2-) <-> D-Fructose 6-phosphate + Glyceraldehyde 3-phosphate  (cytosol)
   Genes: 562.1188.2550_42.peg or 562.1188.3136_42.peg

9. Transketolase, EC 2.2.1.1
   alpha-D-Ribose 5-phosphate + D-xylulose 5-phosphate(2-) <-> Glyceraldehyde 3-phosphate + Sedoheptulose 7-phosphate  (cytosol)
   Genes: 562.1188.2550_42.peg or 562.1188.3136_42.peg

10. ATPSedoheptulose 7-phosphate 1-phosphotransferase, EC 2.7.1.11
   ATP + Sedoheptulose 7-phosphate -> ADP + H+ + Sedoheptulose 1,7-bisphosphate  (cytosol)
   Genes: BN17_RS02490

11. Phosphogluconate Dehydrogenase, EC 1.1.1.351, 1.1.1.44
   6-Phospho-D-gluconate + NADP+ -> CO2 + NADPH + D-ribulose 5-phosphate(2-)  (cytosol)
   Genes: 562.1188.2106_18.peg

12. Ribulose 5-Phosphate 3-Epimerase, EC 5.1.3.1
   D-ribulose 5-phosphate(2-) <-> D-xylulose 5-phosphate(2-)  (cytosol)
   Genes: BN17_RS05010

13. Ribose-5-Phosphate Isomerase, EC 5.3.1.6
   alpha-D-Ribose 5-phosphate <-> D-ribulose 5-phosphate(2-)  (cytosol)

14. Deoxyribokinase, EC 2.7.1.15
   ATP + 2-deoxy-D-ribose -> 2-deoxy-D-ribose 5-phosphate(2-) + ADP + H+  (cytosol)
   Genes: BN17_RS06695 or BN17_RS03205

15. 2-Deoxy-D-Ribose 1-Phosphate 1, 5-Phosphomutase Ec:5.4.2.7
   2-Deoxy-D-ribose 1-phosphate <-> 2-deoxy-D-ribose 5-phosphate(2-)  (cytosol)
   Genes: BN17_RS00105

16. glucose 6-phosphate dehydrogenase
   D-Glucose 6-phosphate + NADP+ -> 6-phospho-D-glucono-1,5-lactone + H+ + NADPH  (cytosol)
   Genes: BN17_RS12625

17. 6-Phosphogluconolactonase, EC 3.1.1.31
   6-phospho-D-glucono-1,5-lactone + H2O -> 6-Phospho-D-gluconate + H+  (cytosol)
   Genes: 562.1188.765_32.peg

18. Glucose dehydrogenase (ubiquinone-8 as acceptor), periplasmatic
   D-glucose [periplasm] + H2O [periplasm] + Ubiquinone-8 [cytosol] -> D-gluconate [periplasm] + H+ [periplasm] + Ubiquinol-8 [cytosol]

19. beta-D-Glucose:quinone 1-oxoreductase (menaquinone)
   beta D-glucose + Menaquinone 8 <-> Gluconolactone + Menaquinol 8  (cytosol)
   Genes: 562.1188.124_17.peg

20. beta-D-Glucose:quinone 1-oxoreductase (ubiquinone), irreversible
   beta D-glucose + Ubiquinone-8 -> Gluconolactone + Ubiquinol-8  (cytosol)
   Genes: 562.1188.124_17.peg

21. L-idonate 5-dehydrogenase, EC 1.1.1.264
   5-Dehydro-D-gluconate + H+ + NADH <-> L-Idonate + NAD+  (cytosol)
   Genes: BN17_RS00760

22. L-indonate 5-dehydrogenase (NADP), EC 1.1.1.264
   5-Dehydro-D-gluconate + H+ + NADPH -> L-Idonate + NADP+  (cytosol)
   Genes: BN17_RS00760

23. Phosphopentomutase, EC 5.4.2.-, 5.4.2.2, 5.4.2.7
   alpha-D-Ribose 1-phosphate <-> alpha-D-Ribose 5-phosphate  (cytosol)
   Genes: BN17_RS00105

24. Phosphoribosylpyrophosphate Synthetase, EC 2.7.6.1
   ATP + alpha-D-Ribose 5-phosphate <-> AMP + H+ + 5-Phospho-alpha-D-ribose 1-diphosphate  (cytosol)
   Genes: BN17_RS15460

25. Ribokinase, EC 2.7.1.15
   ATP + D-ribose -> ADP + H+ + alpha-D-Ribose 5-phosphate  (cytosol)
   Genes: BN17_RS06695 or BN17_RS03205

26. D-Ribulokinase, EC 2.7.1.47
   ATP + D-ribulose -> ADP + H+ + D-ribulose 5-phosphate(2-)  (cytosol)
   Genes: BN17_RS21005

27. L-ribulokinase (L-ribulose), EC 2.7.1.16
   ATP + L-Ribulose -> ADP + H+ + L-Ribulose 5-phosphate  (cytosol)
   Genes: BN17_RS21005

28. Xylulokinase, EC 2.7.1.17
   ATP + D-xylulose -> ADP + H+ + D-xylulose 5-phosphate(2-)  (cytosol)
   Genes: BN17_RS04175

Genes: BN17_RS00765, BN17_RS06695, BN17_RS03205, BN17_RS00115, 562.1188.1931_2.peg, BN17_RS07275, BN17_RS11565, BN17_RS12625, 562.1188.2106_18.peg, BN17_RS04755, BN17_RS00755, 562.1188.124_17.peg, BN17_RS00760, BN17_RS02490, 562.1188.765_32.peg, BN17_RS00105, BN17_RS15460, BN17_RS21005, BN17_RS05010, 562.1188.2549_41.peg, 562.1188.7_41.peg, 562.1188.2550_42.peg, 562.1188.3136_42.peg, BN17_RS04175